Fatty acid biosynthesis in Herbihabitans rhizosphaerae

Class: Lipid metabolism. Proteins placed by automatic annotation (unreviewed entries).

Member: beta-ketoacyl-[acyl-carrier-protein] synthase III (EC 2.3.1.180). Genes: fabH (EV193_10437, A0A4Q7KPU9)
  malonyl-[ACP] + acetyl-CoA + H(+) = 3-oxobutanoyl-[ACP] + CO2 + CoA [RHEA:12080]
Member: 3-oxoacyl-[acyl-carrier-protein] reductase (EC 1.1.1.100). Genes: EV193_102251 (A0A4Q7L4W7)
  a (3R)-hydroxyacyl-[ACP] + NADP(+) = a 3-oxoacyl-[ACP] + NADPH + H(+) [RHEA:17397]
Other members. Genes: EV193_11553 (A0A4Q7KD87), acpP (EV193_10436, A0A4Q7KQW5)
